MapMan bin: Cellular respiration > oxidative phosphorylation > NADH dehydrogenase complex > assembly > assembly factor (NDUFAF5)
Species: Zea mays
Database: MapMan bin assignment (MapMan store resource 537)
Identifier: 2.4.1.5.6
Parent bin: Cellular respiration > oxidative phosphorylation > NADH dehydrogenase complex > assembly

Genes assigned to this bin (2):
- LOC100276173 (uncharacterized LOC100276173)
- LOC103634279 (putative methyltransferase At1g22800, mitochondrial)
